Organism: Fusarium duplospermum. Proteins placed by automatic annotation (unreviewed entries).

Other members. Genes: CEP54_014374 (A0A428NWR4), CEP54_013258 (A0A428P3X3)

Pathway: glycerol degradation via glycerol kinase pathway (polyol metabolism) in Fusarium duplospermum.
